One subsystem of Path2Models BMID000000140971, a genome-scale metabolic model of Neurospora crassa (strain ATCC 24698 / 74-OR23-1A / CBS 708.71 / DSM 1257 / FGSC 987): 5 reactions and 3 genes.
The model assigns no subsystems; reactions are grouped by the KEGG pathway of their KEGG reaction, so a group may be only a fragment of its pathway. Arrows are two-way because the pipeline did not curate directions.

reaction | equation | compartment | EC | gene rule | PMID
L-cysteine:[ThiI] sulfurtransferase | L-cysteine zwitterion + [Enzyme]-cysteine <-> L-alanine zwitterion + [Enzyme]-S-sulfanylcysteine | intracellular | 2.8.1.7 | NCU04636 | -
ATP:4-methyl-5-(2-hydroxyethyl)-thiazole 2-phosphotransferase | H(+) + ADP + 4-methyl-5-(2-phosphonatooxyethyl)thiazole(2-) <-> ATP + 5-(2-hydroxyethyl)-4-methylthiazole | intracellular | 2.7.1.50 | NCU11173 | -
ATP:4-amino-2-methyl-5-phosphomethylpyrimidine phosphotransferase | 2-Methyl-4-amino-5-hydroxymethylpyrimidine diphosphate + ADP <-> ATP + 4-amino-2-methyl-5-phosphonatomethylpyrimidine(2-) | intracellular | 2.7.4.7 | thi-4 [NCU07849] | -
ATP:4-amino-5-hydroxymethyl-2-methylpyrimidine 5-phosphotransferase | H(+) + ADP + 4-amino-2-methyl-5-phosphonatomethylpyrimidine(2-) <-> ATP + 4-amino-5-hydroxymethyl-2-methylpyrimidine | intracellular | 2.7.1.49 | thi-4 [NCU07849] | -
2-methyl-4-amino-5-hydroxymethylpyrimidine-diphosphate:4-methyl-5-(2-phosphoethyl)-thiazole 2-methyl-4-aminopyridine-5-methenyltransferase | H(+) + 2-Methyl-4-amino-5-hydroxymethylpyrimidine diphosphate + 4-methyl-5-(2-phosphonatooxyethyl)thiazole(2-) <-> diphosphate(3-) + thiamine(1+) monophosphate(2-) | intracellular | 2.5.1.3 | NCU11173 | -

Subsystem: Thiamine metabolism